formaldehyde assimilation II (assimilatory RuMP Cycle) in Pleurocladia lacustris
Subsystem of phaeogem Pleurocladia lacustris, a genome-scale metabolic model of Pleurocladia lacustris. It holds 7 reactions and 31 genes.

- D-sedoheptulose 7-phosphate + D-glyceraldehyde 3-phosphate ⇌ D-ribose 5-phosphate + D-xylulose 5-phosphate in the cytosol. Sedoheptulose-7-phosphate:D-glyceraldehyde-3-phosphate, encoded by (P_lacustris_contig1117_957_1) or (P_lacustris_contig162_4000_1) or (P_lacustris_contig230_6887_1) or (P_lacustris_contig544_11872_1) or (P_lacustris_contig170_4439_1).
- D-ribose 5-phosphate ⇌ D-ribulose 5-phosphate in the cytosol. D-Ribose-5-phosphate ketol-isomerase, encoded by (P_lacustris_contig330_9018_1) or (P_lacustris_contig75_14117_1) or (P_lacustris_contig212_6217_1).
- D-ribulose 5-phosphate ⇌ D-xylulose 5-phosphate in the cytosol. D-Ribulose-5-phosphate 3-epimerase, encoded by (P_lacustris_contig308_8647_1) or (P_lacustris_contig823_14785_1) or (P_lacustris_contig823_14785_1 and P_lacustris_contig823_14786_1) or (P_lacustris_contig324_8921_1) or (P_lacustris_contig823_14786_1).
- D-erythrose 4-phosphate + D-xylulose 5-phosphate ⇌ β-D-fructofuranose 6-phosphate + D-glyceraldehyde 3-phosphate in the cytosol. D-Fructose 6-phosphate:D-glyceraldehyde-3-phosphate glycolaldehyde transferase, encoded by (P_lacustris_contig162_4000_1) or (P_lacustris_contig1117_957_1) or (P_lacustris_contig230_6887_1) or (P_lacustris_contig544_11872_1) or (P_lacustris_contig170_4439_1).
- ATP + β-D-fructofuranose 6-phosphate → H+ + ADP + β-D-fructofuranose 1,6-bisphosphate in the cytosol. 6-phosphofructokinase, encoded by (P_lacustris_contig479_11057_1) or (P_lacustris_contig178_4765_1) or (P_lacustris_contig2598_7785_1) or (P_lacustris_contig538_11799_1) or (P_lacustris_contig431_10437_1) or (P_lacustris_contig1623_4026_1) or (P_lacustris_contig595_12447_1).
- β-D-fructofuranose 1,6-bisphosphate ⇌ D-glyceraldehyde 3-phosphate + glycerone phosphate in the cytosol. 1,6-Diphosphofructose aldolase, encoded by (P_lacustris_contig1196_1465_1 and P_lacustris_contig14_2769_1) or (P_lacustris_contig54_11829_1) or (P_lacustris_contig53_11706_1) or (P_lacustris_contig524_11636_1) or (P_lacustris_contig287_8314_1) or (P_lacustris_contig28_8202_1) or (P_lacustris_contig350_9304_1) or (P_lacustris_contig698_13565_1) or (P_lacustris_contig524_11637_1) or (P_lacustris_contig14_2769_1) or (P_lacustris_contig524_11636_1 and P_lacustris_contig524_11637_1) or (P_lacustris_contig1196_1465_1).
- D-sedoheptulose 7-phosphate + D-glyceraldehyde 3-phosphate ⇌ β-D-fructofuranose 6-phosphate + D-erythrose 4-phosphate in the cytosol. Sedoheptulose-7-phosphate:D-glyceraldehyde-3-phosphate, encoded by (P_lacustris_contig1764_4698_1) or (P_lacustris_contig171_4474_1).

Genes: P_lacustris_contig1117_957_1, P_lacustris_contig162_4000_1, P_lacustris_contig230_6887_1, P_lacustris_contig544_11872_1, P_lacustris_contig170_4439_1, P_lacustris_contig479_11057_1, P_lacustris_contig178_4765_1, P_lacustris_contig2598_7785_1, P_lacustris_contig538_11799_1, P_lacustris_contig431_10437_1, P_lacustris_contig1623_4026_1, P_lacustris_contig595_12447_1, P_lacustris_contig1196_1465_1, P_lacustris_contig14_2769_1, P_lacustris_contig54_11829_1, P_lacustris_contig53_11706_1, P_lacustris_contig524_11636_1, P_lacustris_contig287_8314_1, P_lacustris_contig28_8202_1, P_lacustris_contig350_9304_1, P_lacustris_contig698_13565_1, P_lacustris_contig524_11637_1, P_lacustris_contig330_9018_1, P_lacustris_contig75_14117_1, P_lacustris_contig212_6217_1, P_lacustris_contig308_8647_1, P_lacustris_contig823_14785_1, P_lacustris_contig823_14786_1, P_lacustris_contig324_8921_1, P_lacustris_contig1764_4698_1, P_lacustris_contig171_4474_1